UDP-alpha-D-xylose biosynthesis in Cervus elaphus hippelaphus

Class: Nucleotide-sugar biosynthesis. Proteins placed by automatic annotation (unreviewed entries).

Sub-pathway: UDP-alpha-D-xylose from UDP-alpha-D-glucuronate
Step 1 of 1: UDP-glucuronate decarboxylase (EC 4.1.1.35). Genes: Celaphus_00005564 (A0A212CWK3)
  UDP-alpha-D-glucuronate + H(+) = UDP-alpha-D-xylose + CO2 [RHEA:23916]
